Pyruvate metabolism - Pasteurella multocida ATCC 43137
KEGG pathway pmul00620
Organism: Pasteurella multocida ATCC 43137 (Prokaryotes > Bacteria > other Gammaproteobacteria > Pasteurella)
Projected from a reference pathway through KEGG orthologs, so not all of it need apply to this organism.
Class: Metabolism > Carbohydrate metabolism

[Pyruvate oxidation, pyruvate => acetyl-CoA (module M00307, complete in this genome)]
Step 1: Pyruvate + Thiamin diphosphate => 2-(alpha-Hydroxyethyl)thiamine diphosphate. Pyruvate + Thiamin diphosphate <=> 2-(alpha-Hydroxyethyl)thiamine diphosphate + CO2 (R00014, EC 1.2.4.1). Catalysed by pyruvate dehydrogenase E1 component: aceE (DR93_1736).
Step 2: 2-(alpha-Hydroxyethyl)thiamine diphosphate + Enzyme N6-(lipoyl)lysine <=> [Dihydrolipoyllysine-residue acetyltransferase] S-acetyldihydrolipoyllysine + Thiamin diphosphate (R03270, EC 1.2.4.1). Catalysed by pyruvate dehydrogenase E1 component: aceE.
Step 3: [Dihydrolipoyllysine-residue acetyltransferase] S-acetyldihydrolipoyllysine <=> Acetyl-CoA + Enzyme N6-(dihydrolipoyl)lysine. Acetyl-CoA + Enzyme N6-(dihydrolipoyl)lysine <=> CoA + [Dihydrolipoyllysine-residue acetyltransferase] S-acetyldihydrolipoyllysine (R02569, EC 2.3.1.12). Catalysed by pyruvate dehydrogenase E2 component (dihydrolipoyllysine-residue acetyltransferase): aceF (DR93_1735).
- Alternative to steps 1-3: Pyruvate => Acetyl-CoA. Pyruvate + CoA + NAD+ <=> Acetyl-CoA + CO2 + NADH + H+ (R00209, EC 1.2.1.104). Catalysed by pyruvate dehydrogenase E1 component: aceE; dihydrolipoyl dehydrogenase: lpdA (DR93_1734); pyruvate dehydrogenase E2 component (dihydrolipoyllysine-residue acetyltransferase): aceF.
Step 4: Enzyme N6-(dihydrolipoyl)lysine <=> Enzyme N6-(lipoyl)lysine. Enzyme N6-(dihydrolipoyl)lysine + NAD+ <=> Enzyme N6-(lipoyl)lysine + NADH + H+ (R07618, EC 1.8.1.4). Catalysed by dihydrolipoyl dehydrogenase: lpdA.

[Phosphate acetyltransferase-acetate kinase pathway, acetyl-CoA => acetate (module M00579, complete in this genome)]
Step 1: Acetyl-CoA <=> Acetyl phosphate. Acetyl-CoA + Orthophosphate <=> CoA + Acetyl phosphate (R00230, EC 2.3.1.8). Catalysed by phosphate acetyltransferase: pta (DR93_1535).
Step 2: Acetyl phosphate <=> Acetate. ATP + Acetate <=> ADP + Acetyl phosphate (R00315, EC 2.7.2.1). Catalysed by acetate kinase: ackA (DR93_1534).

[CAM (Crassulacean acid metabolism), dark (module M00168, complete in this genome)]
Step 1: Phosphoenolpyruvate + CO2 => Oxaloacetate. Orthophosphate + Oxaloacetate <=> H2O + Phosphoenolpyruvate + CO2 (R00345, EC 4.1.1.31). Catalysed by phosphoenolpyruvate carboxylase: DR93_1323.
Step 2: Oxaloacetate <=> (S)-Malate. (S)-Malate + NAD+ <=> Oxaloacetate + NADH + H+ (R00342, EC 1.1.1.37). Catalysed by malate dehydrogenase: mdh (DR93_1327).

[Further reactions]
- (S)-Malate <=> Pyruvate + CO2. (S)-Malate + NADP+ <=> Pyruvate + CO2 + NADPH + H+ (R00216, EC 1.1.1.40). Catalysed by malate dehydrogenase (oxaloacetate-decarboxylating)(NADP+): maeB (DR93_2084).
- Phosphoenolpyruvate => Pyruvate. ATP + Pyruvate <=> ADP + Phosphoenolpyruvate (R00200, EC 2.7.1.40). Catalysed by pyruvate kinase: pyk (DR93_1483).
- Acetyl phosphate => Acetate. Acetyl phosphate + H2O <=> Acetate + Orthophosphate (R00317, EC 3.6.1.7). Catalysed by acylphosphatase: yccX (DR93_1171).
- Acetyl-CoA + Formate <=> Pyruvate. Acetyl-CoA + Formate <=> CoA + Pyruvate (R00212, EC 2.3.1.54). Catalysed by formate C-acetyltransferase: pflB (DR93_1998).
- Acetate <=> Acetyl adenylate. ATP + Acetate <=> Diphosphate + Acetyl adenylate (R00316, EC 6.2.1.1). Catalysed by acetyl-CoA synthetase: acs (DR93_1526).
- Acetyl adenylate <=> Acetyl-CoA. Acetyl adenylate + CoA <=> AMP + Acetyl-CoA (R00236, EC 6.2.1.1). Catalysed by acetyl-CoA synthetase: acs.
- Acetyl-CoA => Malonyl-CoA. ATP + Acetyl-CoA + HCO3- <=> ADP + Orthophosphate + Malonyl-CoA (R00742, EC 6.4.1.2). Catalysed by acetyl-CoA carboxylase, biotin carboxylase subunit: accC (DR93_873); acetyl-CoA carboxylase carboxyl transferase subunit alpha: accA (DR93_1770); acetyl-CoA carboxylase carboxyl transferase subunit beta: accD (DR93_1466); acetyl-CoA carboxylase biotin carboxyl carrier protein: accB (DR93_872).
- Acetyl-CoA => alpha-Isopropylmalate. alpha-Isopropylmalate + CoA <=> Acetyl-CoA + 3-Methyl-2-oxobutanoic acid + H2O (R01213, EC 2.3.3.13). Catalysed by 2-isopropylmalate synthase: leuA (DR93_2136).
- Oxaloacetate <=> Phosphoenolpyruvate. ATP + Oxaloacetate <=> ADP + Phosphoenolpyruvate + CO2 (R00341, EC 4.1.1.49). Catalysed by phosphoenolpyruvate carboxykinase (ATP): pckA (DR93_386).
- Phosphoenolpyruvate => Pyruvate. Nucleoside triphosphate + Pyruvate <=> NDP + Phosphoenolpyruvate (R02320, EC 2.7.1.40). Catalysed by pyruvate kinase: pyk.
- Oxaloacetate => Pyruvate. Oxaloacetate + 2 Sodium cation <=> Pyruvate + CO2 + 2 Sodium cation (R12212, EC 7.2.4.2). Catalysed by oxaloacetate decarboxylase (Na+ extruding) subunit alpha: oadA (DR93_276); oxaloacetate decarboxylase (Na+ extruding) subunit gamma: DR93_275; carboxybiotin decarboxylase: oadB (DR93_277).
- (S)-Malate <=> Fumarate. (S)-Malate <=> Fumarate + H2O (R01082, EC 4.2.1.2). Catalysed by fumarate hydratase, class II: fumC (DR93_1663).
- Fumarate => Succinate. Quinone + Succinate <=> Hydroquinone + Fumarate (R02164, EC 1.3.5.1). Catalysed by succinate dehydrogenase flavoprotein subunit: frdA (DR93_1865); succinate dehydrogenase iron-sulfur subunit: frdB (DR93_1866); succinate dehydrogenase subunit C: frdC (DR93_1867); succinate dehydrogenase subunit D: frdD (DR93_1868).
- (S)-Lactate => Pyruvate. (S)-Lactate + 2 Ferricytochrome c <=> Pyruvate + 2 Ferrocytochrome c + 2 H+ (R00196, EC 1.1.2.3). Catalysed by L-lactate dehydrogenase (cytochrome): DR93_1774.
- (R)-S-Lactoylglutathione => (R)-Lactate. (R)-S-Lactoylglutathione + H2O <=> Glutathione + (R)-Lactate (R01736, EC 3.1.2.6). Catalysed by hydroxyacylglutathione hydrolase: gloB (DR93_1519), DR93_1788.
- (R)-S-Lactoylglutathione <=> Methylglyoxal. (R)-S-Lactoylglutathione <=> Glutathione + Methylglyoxal (R02530, EC 4.4.1.5). Catalysed by lactoylglutathione lyase: gloA (DR93_988).

[Compounds on the reference map, across all species]
Pyruvate; Acetyl-CoA; Acetate; Oxaloacetate; Succinate; Formate; Thiamin diphosphate; Phosphoenolpyruvate; Malonyl-CoA; Acetaldehyde; Fumarate; (S)-Malate; (S)-Lactate; Acetyl phosphate; (R)-Lactate; Acetoacetyl-CoA; (S)-Lactaldehyde; Ethanol; Methylglyoxal; (R)-Lactaldehyde; (R)-2-Hydroxybutane-1,2,4-tricarboxylate; (R)-2-Ethylmalate; alpha-Isopropylmalate; Acetylenedicarboxylate; (R)-S-Lactoylglutathione; 2-Hydroxyethylenedicarboxylate; 2-(alpha-Hydroxyethyl)thiamine diphosphate; Acetyl adenylate; 2-Propylmalate; Enzyme N6-(lipoyl)lysine; Enzyme N6-(dihydrolipoyl)lysine; [Dihydrolipoyllysine-residue acetyltransferase] S-acetyldihydrolipoyllysine

[Modules complete in this genome]
- Phosphate acetyltransferase-acetate kinase pathway, acetyl-CoA => acetate (M00579)
- CAM (Crassulacean acid metabolism), dark (M00168)
- Pyruvate oxidation, pyruvate => acetyl-CoA (M00307)

[Related pathways]
- Glycolysis / Gluconeogenesis; Citrate cycle (TCA cycle); Fatty acid biosynthesis; Alanine, aspartate and glutamate metabolism; Glycine, serine and threonine metabolism; Valine, leucine and isoleucine biosynthesis; Lysine biosynthesis; Glyoxylate and dicarboxylate metabolism; Propanoate metabolism; Butanoate metabolism; Nicotinate and nicotinamide metabolism
